# Pentose and glucuronate interconversions - Delftia acidovorans
KEGG pathway dac00040
Organism: Delftia acidovorans (Prokaryotes > Bacteria > Betaproteobacteria > Delftia)
Derived from the reference map by orthology, which does not show that the pathway is active here.
Class: Metabolism > Carbohydrate metabolism

[Reactions]
- D-Glucose 1-phosphate => UDP-glucose. UTP + D-Glucose 1-phosphate <=> Diphosphate + UDP-glucose (R00289, EC 2.7.7.9). Catalysed by UTP--glucose-1-phosphate uridylyltransferase: Daci_2215.
- 2,5-Dioxopentanoate => 2-Oxoglutarate. 2,5-Dioxopentanoate + NAD+ + H2O <=> 2-Oxoglutarate + NADH + H+ (R11768, EC 1.2.1.-). Catalysed by alpha-ketoglutaric semialdehyde dehydrogenase: Daci_0247.
- D-Ribulose 5-phosphate <=> D-Xylulose 5-phosphate (R01529, EC 5.1.3.1). Catalysed by ribulose-phosphate 3-epimerase: Daci_0722.
- D-Arabitol <=> D-Xylulose. D-Arabitol + NAD+ <=> D-Xylulose + NADH + H+ (R05604, EC 1.1.1.11). Catalysed by D-arabinitol 4-dehydrogenase: Daci_5592.
